Glycerol degradation via glycerol kinase pathway in Vibrio anguillarum

Class: Polyol metabolism. Proteins placed by automatic annotation (unreviewed entries).

Sub-pathway: sn-glycerol 3-phosphate from glycerol
Step 1 of 1: glycerol kinase (EC 2.7.1.30). Genes: glpK (DYL72_20240, A0A289GHW2)
  glycerol + ATP = sn-glycerol 3-phosphate + ADP + H(+) [RHEA:21644]

Sub-pathway: glycerone phosphate from sn-glycerol 3-phosphate (anaerobic route)
Step 1 of 1: glycerol-3-phosphate dehydrogenase (EC 1.1.5.3). Genes: DYL72_20250 (A0A289GHM6), glpB (DYL72_20255, A0A289GHW4)
  a quinone + sn-glycerol 3-phosphate = dihydroxyacetone phosphate + a quinol [RHEA:18977]
